One subsystem of AGORA2 Klebsiella oxytoca ERR2221348, a genome-scale metabolic model of Klebsiella oxytoca ERR2221348, version 2.01: 23 reactions and 20 genes.
Reactions are grouped by the subsystem they have in other AGORA2 strains.

- 2 ATP + L-glutamine + H2O + Bicarbonate -> 2 ADP + Carbamoyl phosphate + L-glutamate + 2 H+ + phosphate in the cytoplasm. Carbamoyl-Phosphate Synthase (Glutamine-Hydrolysing) (EC 6.3.5.5), encoded by ERR2221348.contigs.RAST.CDS.3428 and ERR2221348.contigs.RAST.CDS.3429.
- L-aspartate + Carbamoyl phosphate -> N-Carbamoyl-L-aspartate + H+ + phosphate in the cytoplasm. aspartate carbamoyltransferase (EC 2.1.3.2), encoded by ERR2221348.contigs.RAST.CDS.2174 or ERR2221348.contigs.RAST.CDS.2173.
- (S)-dihydroorotate + H2O <-> N-Carbamoyl-L-aspartate + H+ in the cytoplasm. Dihydroorotase (EC 3.5.2.3), encoded by ERR2221348.contigs.RAST.CDS.2362.
- ATP + L-glutamine + H2O + UTP -> ADP + CTP + L-glutamate + 2 H+ + phosphate in the cytoplasm. CTP Synthase (Glutamine) (EC 6.3.4.2), encoded by ERR2221348.contigs.RAST.CDS.5548 or ERR2221348.contigs.RAST.CDS.2652.
- (S)-dihydroorotate + Ubiquinone-8 -> Orotate + Ubiquinol-8 in the cytoplasm. dihydoorotic acid dehydrogenase (quinone8) (EC 1.3.5.2), encoded by ERR2221348.contigs.RAST.CDS.1376.
- Orotate + 5-Phospho-alpha-D-ribose 1-diphosphate -> Orotidine 5-phosphate + Diphosphate in the cytoplasm. Orotidine-5-phosphate pyrophosphate phosphoribosyltransferase (EC 2.4.2.10), encoded by ERR2221348.contigs.RAST.CDS.1814.
- H+ + Orotidine 5-phosphate -> CO2 + UMP in the cytoplasm. Orotidine-5-Phosphate Decarboxylase (EC 4.1.1.23), encoded by ERR2221348.contigs.RAST.CDS.2756.
- (S)-dihydroorotate + Menaquinone 8 -> Menaquinol 8 + Orotate in the cytoplasm. dihydroorotic acid (menaquinone-8) (EC 1.3.5.2), encoded by ERR2221348.contigs.RAST.CDS.1376.
- ATP + Uridine -> ADP + H+ + UMP in the cytoplasm. Uridine Kinase (ATP:Uridine) (EC 2.7.1.213, 2.7.1.48), encoded by ERR2221348.contigs.RAST.CDS.1420.
- Cytidine + dCTP -> CMP + dCDP + H+ in the cytoplasm. cytidine kinase (dCTP:Cytidine) (EC 2.7.1.48), encoded by ERR2221348.contigs.RAST.CDS.1420.
- Cytidine + dUTP -> CMP + dUDP + H+ in the cytoplasm. cytidine kinase (dUTP:Cytidine) (EC 2.7.1.48), encoded by ERR2221348.contigs.RAST.CDS.1420.
- Cytidine + dATP -> CMP + dADP + H+ in the cytoplasm. cytidine kinase (dATP:Cytidine) (EC 2.7.1.48), encoded by ERR2221348.contigs.RAST.CDS.1420.
- Cytidine + dGTP -> CMP + dGDP + H+ in the cytoplasm. cytidine kinase (dGTP:Cytidine) (EC 2.7.1.48), encoded by ERR2221348.contigs.RAST.CDS.1420.
- Cytidine + dTTP -> CMP + dTDP + H+ in the cytoplasm. cytidine kinase (dTTP:Cytidine) (EC 2.7.1.48), encoded by ERR2221348.contigs.RAST.CDS.1420.
- GTP + Uridine -> GDP + H+ + UMP in the cytoplasm. uridine kinase (GTP:Uridine) (EC 2.7.1.48), encoded by ERR2221348.contigs.RAST.CDS.1420.
- ITP(3-) + Uridine -> H+ + IDP(3-) + UMP in the cytoplasm. uridine kinase (ITP:Uridine) (EC 2.7.1.48), encoded by ERR2221348.contigs.RAST.CDS.1420.
- Uridine + UTP -> H+ + UDP + UMP in the cytoplasm. uridine kinase (UTP:Uridine) (EC 2.7.1.48), encoded by ERR2221348.contigs.RAST.CDS.1420.
- dCTP + Uridine -> dCDP + H+ + UMP in the cytoplasm. uridine kinase (dCTP:Uridine) (EC 2.7.1.48), encoded by ERR2221348.contigs.RAST.CDS.1420.
- dUTP + Uridine -> dUDP + H+ + UMP in the cytoplasm. uridine kinase (dUTP:Uridine) (EC 2.7.1.48), encoded by ERR2221348.contigs.RAST.CDS.1420.
- dATP + Uridine -> dADP + H+ + UMP in the cytoplasm. uridine kinase (dATP:Uridine) (EC 2.7.1.48), encoded by ERR2221348.contigs.RAST.CDS.1420.
- dGTP + Uridine -> dGDP + H+ + UMP in the cytoplasm. uridine kinase (dGTP:Uridine) (EC 2.7.1.48), encoded by ERR2221348.contigs.RAST.CDS.1420.
- dTTP + Uridine -> dTDP + H+ + UMP in the cytoplasm. uridine kinase (dTTP:Uridine) (EC 2.7.1.48), encoded by ERR2221348.contigs.RAST.CDS.1420.
- alpha-D-Ribose 5-phosphate + uracil <-> H2O + Pseudouridine 5-phosphate in the cytoplasm. yUMP synthetase (EC 4.2.1.70), encoded by (ERR2221348.contigs.RAST.CDS.756 and ERR2221348.contigs.RAST.CDS.5276) or (ERR2221348.contigs.RAST.CDS.3112 and ERR2221348.contigs.RAST.CDS.2350 and ERR2221348.contigs.RAST.CDS.2738 and (ERR2221348.contigs.RAST.CDS.3408 or ERR2221348.contigs.RAST.CDS.3731) and ERR2221348.contigs.RAST.CDS.2592 and ERR2221348.contigs.RAST.CDS.551).

Subsystem: Pyrimidine synthesis